D-alanine biosynthesis in Gracilibacillus halotolerans

Class: Amino-acid biosynthesis. Proteins placed by automatic annotation (unreviewed entries).

Sub-pathway: D-alanine from L-alanine
Step 1 of 1: alanine racemase (EC 5.1.1.1). Genes: GGQ92_001890 (A0A841RG55)
  L-alanine = D-alanine [RHEA:20249]
